Regulon: KN539047.1_FG007 targets
Species: Oryza longistaminata
Database: PlantRegMap
Method: promoter scan with the factor's binding motif, no further support

Genes with the motif in their promoter (263):
AMDW01024749.1_FG001 AMDW01029612.1_FG001 AMDW01030747.1_FG001 AMDW01031708.1_FG001 AMDW01033884.1_FG001 AMDW01034494.1_FG001 AMDW01035689.1_FG001 AMDW01036780.1_FG001 AMDW01037034.1_FG001 AMDW01038580.1_FG001 AMDW01038897.1_FG001 AMDW01039614.1_FG001 AMDW01040213.1_FG001 AMDW01040246.1_FG001 AMDW01040668.1_FG001 AMDW01040802.1_FG001 AMDW01040835.1_FG001 AMDW01042491.1_FG001 AMDW01061983.1_FG001 AMDW01071343.1_FG001 KN538684.1_FG104 KN538687.1_FG202 KN538688.1_FG188 KN538690.1_FG044 KN538691.1_FG149
KN538692.1_FG062 KN538693.1_FG002 KN538695.1_FG009 KN538696.1_FG040 KN538699.1_FG040 KN538702.1_FG021 KN538705.1_FG005 KN538707.1_FG001 KN538707.1_FG027 KN538708.1_FG005 KN538710.1_FG061 KN538712.1_FG061 KN538715.1_FG061 KN538716.1_FG001 KN538717.1_FG080 KN538719.1_FG053 KN538721.1_FG057 KN538722.1_FG030 KN538726.1_FG008 KN538730.1_FG052 KN538733.1_FG055 KN538735.1_FG018 KN538737.1_FG008 KN538737.1_FG010 KN538742.1_FG055
KN538744.1_FG034 KN538750.1_FG052 KN538756.1_FG010 KN538756.1_FG050 KN538758.1_FG013 KN538758.1_FG042 KN538759.1_FG005 KN538763.1_FG016 KN538767.1_FG003 KN538773.1_FG039 KN538776.1_FG014 KN538780.1_FG050 KN538781.1_FG060 KN538783.1_FG035 KN538784.1_FG001 KN538785.1_FG001 KN538785.1_FG018 KN538787.1_FG004 KN538790.1_FG015 KN538790.1_FG049 KN538791.1_FG017 KN538806.1_FG004 KN538807.1_FG040 KN538819.1_FG006 KN538826.1_FG020
KN538836.1_FG026 KN538867.1_FG007 KN538869.1_FG031 KN538878.1_FG006 KN538881.1_FG037 KN538885.1_FG012 KN538897.1_FG012 KN538898.1_FG009 KN538909.1_FG017 KN538926.1_FG022 KN538932.1_FG020 KN538933.1_FG016 KN538945.1_FG001 KN538974.1_FG017 KN538979.1_FG006 KN538982.1_FG011 KN538985.1_FG003 KN538986.1_FG002 KN538994.1_FG001 KN539000.1_FG003 KN539011.1_FG020 KN539020.1_FG009 KN539022.1_FG002 KN539025.1_FG013 KN539031.1_FG016
KN539041.1_FG015 KN539049.1_FG012 KN539063.1_FG009 KN539068.1_FG012 KN539080.1_FG009 KN539092.1_FG008 KN539114.1_FG019 KN539116.1_FG018 KN539117.1_FG016 KN539140.1_FG013 KN539144.1_FG010 KN539153.1_FG003 KN539169.1_FG003 KN539183.1_FG011 KN539191.1_FG004 KN539203.1_FG005 KN539206.1_FG005 KN539212.1_FG001 KN539224.1_FG008 KN539228.1_FG011 KN539232.1_FG006 KN539256.1_FG001 KN539256.1_FG012 KN539278.1_FG003 KN539323.1_FG015
KN539326.1_FG001 KN539330.1_FG007 KN539337.1_FG014 KN539353.1_FG005 KN539355.1_FG012 KN539380.1_FG001 KN539385.1_FG002 KN539386.1_FG009 KN539389.1_FG007 KN539397.1_FG002 KN539430.1_FG005 KN539446.1_FG004 KN539457.1_FG010 KN539458.1_FG003 KN539463.1_FG007 KN539468.1_FG003 KN539475.1_FG001 KN539480.1_FG015 KN539485.1_FG002 KN539489.1_FG011 KN539524.1_FG007 KN539524.1_FG008 KN539562.1_FG003 KN539567.1_FG005 KN539576.1_FG007
KN539585.1_FG002 KN539595.1_FG002 KN539595.1_FG006 KN539608.1_FG001 KN539622.1_FG006 KN539625.1_FG006 KN539632.1_FG011 KN539635.1_FG009 KN539648.1_FG003 KN539659.1_FG007 KN539677.1_FG001 KN539679.1_FG006 KN539688.1_FG003 KN539706.1_FG003 KN539721.1_FG002 KN539721.1_FG008 KN539794.1_FG002 KN539805.1_FG006 KN539815.1_FG005 KN539848.1_FG003 KN539881.1_FG010 KN539895.1_FG008 KN539897.1_FG004 KN539933.1_FG004 KN539942.1_FG001
KN539991.1_FG008 KN540091.1_FG002 KN540125.1_FG003 KN540132.1_FG006 KN540135.1_FG008 KN540186.1_FG004 KN540220.1_FG002 KN540245.1_FG003 KN540308.1_FG002 KN540340.1_FG003 KN540349.1_FG003 KN540349.1_FG004 KN540361.1_FG002 KN540374.1_FG004 KN540391.1_FG002 KN540429.1_FG002 KN540468.1_FG002 KN540482.1_FG002 KN540486.1_FG001 KN540495.1_FG002 KN540515.1_FG004 KN540600.1_FG008 KN540613.1_FG002 KN540615.1_FG003 KN540623.1_FG002
KN540627.1_FG007 KN540631.1_FG002 KN540634.1_FG002 KN540637.1_FG001 KN540709.1_FG001 KN540747.1_FG001 KN540779.1_FG007 KN540817.1_FG002 KN540826.1_FG003 KN540872.1_FG001 KN540873.1_FG001 KN540886.1_FG005 KN540958.1_FG002 KN540993.1_FG004 KN540994.1_FG001 KN541064.1_FG003 KN541122.1_FG004 KN541156.1_FG001 KN541210.1_FG001 KN541358.1_FG002 KN541387.1_FG003 KN541397.1_FG002 KN541422.1_FG003 KN541455.1_FG002 KN541494.1_FG002
KN541512.1_FG001 KN541606.1_FG002 KN541634.1_FG002 KN541739.1_FG002 KN541801.1_FG003 KN541804.1_FG006 KN541866.1_FG001 KN541887.1_FG002 KN541910.1_FG004 KN541940.1_FG001 KN542052.1_FG001 KN542052.1_FG002 KN542185.1_FG003 KN542321.1_FG001 KN542321.1_FG003 KN542366.1_FG001 KN542395.1_FG002 KN542490.1_FG001 KN542511.1_FG001 KN542554.1_FG001 KN542584.1_FG001 KN542668.1_FG001 KN542815.1_FG001 KN542887.1_FG001 KN542996.1_FG001
KN543024.1_FG001 KN543646.1_FG002 KN543691.1_FG001 KN543767.1_FG001 KN544377.1_FG001 KN544379.1_FG001 KN544393.1_FG001 KN544812.1_FG001 KN544888.1_FG001 KN545057.1_FG001 KN545135.1_FG001 KN545419.1_FG001 KN546366.1_FG001
